Cell Envelope Biosynthesis in Nitrosospira briensis C 128
Subsystem of EMBL GEMs Nitrosospira briensis C 128, a genome-scale metabolic model of Nitrosospira briensis C 128. It holds 107 reactions and 38 genes.
The model file names no subsystems; reactions are grouped by the subsystem or pathway that their identifiers have in BiGG, VMH, KEGG or MetaCyc, so a group may be only a fragment of its pathway.

1. 3-oxoacyl-[acyl-carrier-protein] reductase (n-C4:0), EC 1.1.1.100
   Acetoacetyl-ACP + H+ + NADPH <=> (3R)-3-Hydroxyacyl-[acyl-carrier protein] + NADP+  (cytosol)
   Genes: WP_025039483.1 or WP_025040565.1

2. 3-hydroxyacyl-[acyl-carrier-protein] dehydratase (n-C4:0), EC 4.2.1.58
   (3R)-3-Hydroxyacyl-[acyl-carrier protein] => But-2-enoyl-[acyl-carrier protein] + H2O  (cytosol)
   Genes: WP_025040316.1

3. Enoyl-[acyl-carrier-protein] reductase (NADH) (n-C4:0), EC 2.3.1.-
   But-2-enoyl-[acyl-carrier protein] + H+ + NADH => Butyryl-ACP (n-C4:0ACP) + NAD+  (cytosol)
   Genes: WP_025041657.1

4. 3-oxoacyl-[acyl-carrier-protein] synthase (n-C6:0), EC 2.3.1.86
   Butyryl-ACP (n-C4:0ACP) + H+ + Malonyl-[acyl-carrier protein] => 3-Oxohexanoyl-[acyl-carrier protein] + Acyl carrier protein + CO2  (cytosol)
   Genes: WP_025040564.1 or WP_025040567.1 or WP_025041232.1

5. 3-oxoacyl-[acyl-carrier-protein] reductase (n-C6:0), EC 2.3.1.86
   3-Oxohexanoyl-[acyl-carrier protein] + H+ + NADPH <=> (R)-3-Hydroxyhexanoyl-[acyl-carrier protein] + NADP+  (cytosol)
   Genes: WP_025039483.1 or WP_025040565.1

6. 3-hydroxyacyl-[acyl-carrier-protein] dehydratase (n-C6:0), EC 4.2.1.59
   (R)-3-Hydroxyhexanoyl-[acyl-carrier protein] => H2O + Trans-Hex-2-enoyl-[acyl-carrier protein]  (cytosol)
   Genes: WP_025040316.1

7. Enoyl-[acyl-carrier-protein] reductase (NADH) (n-C6:0), EC 2.3.1.-
   H+ + NADH + Trans-Hex-2-enoyl-[acyl-carrier protein] => Hexanoyl-ACP (n-C6:0ACP) + NAD+  (cytosol)
   Genes: WP_025041657.1

8. 3-oxoacyl-[acyl-carrier-protein] synthase (n-C8:0), EC 2.3.1.86
   H+ + Hexanoyl-ACP (n-C6:0ACP) + Malonyl-[acyl-carrier protein] => 3-Oxooctanoyl-[acyl-carrier protein] + Acyl carrier protein + CO2  (cytosol)
   Genes: WP_025040564.1 or WP_025040567.1 or WP_025041232.1

9. 3-oxoacyl-[acyl-carrier-protein] reductase (n-C8:0), EC 2.3.1.86
   3-Oxooctanoyl-[acyl-carrier protein] + H+ + NADPH <=> (R)-3-Hydroxyoctanoyl-[acyl-carrier protein] + NADP+  (cytosol)
   Genes: WP_025039483.1 or WP_025040565.1

10. 3-hydroxyacyl-[acyl-carrier-protein] dehydratase (n-C8:0), EC 4.2.1.59
   (R)-3-Hydroxyoctanoyl-[acyl-carrier protein] => H2O + Trans-Oct-2-enoyl-[acyl-carrier protein]  (cytosol)
   Genes: WP_025040316.1

11. Enoyl-[acyl-carrier-protein] reductase (NADH) (n-C8:0), EC 2.3.1.-
   H+ + NADH + Trans-Oct-2-enoyl-[acyl-carrier protein] => NAD+ + Octanoyl-ACP (n-C8:0ACP)  (cytosol)
   Genes: WP_025041657.1

12. 3-oxoacyl-[acyl-carrier-protein] synthase (n-C10:0), EC 2.3.1.86
   H+ + Malonyl-[acyl-carrier protein] + Octanoyl-ACP (n-C8:0ACP) => 3-Oxodecanoyl-[acyl-carrier protein] + Acyl carrier protein + CO2  (cytosol)
   Genes: WP_025040564.1 or WP_025040567.1 or WP_025041232.1

13. 3-oxoacyl-[acyl-carrier-protein] reductase (n-C10:0), EC 2.3.1.86
   3-Oxodecanoyl-[acyl-carrier protein] + H+ + NADPH <=> (R)-3-Hydroxydecanoyl-[acyl-carrier protein] + NADP+  (cytosol)
   Genes: WP_025039483.1 or WP_025040565.1

14. 3-hydroxyacyl-[acyl-carrier-protein] dehydratase (n-C10:0), EC 4.2.1.59
   (R)-3-Hydroxydecanoyl-[acyl-carrier protein] => H2O + Trans-Dec-2-enoyl-[acyl-carrier protein]  (cytosol)
   Genes: WP_025040316.1

15. Enoyl-[acyl-carrier-protein] reductase (NADH) (n-C10:0), EC 2.3.1.-
   H+ + NADH + Trans-Dec-2-enoyl-[acyl-carrier protein] => Decanoyl-ACP (n-C10:0ACP) + NAD+  (cytosol)
   Genes: WP_025041657.1

16. 3-oxoacyl-[acyl-carrier-protein] synthase (n-C12:0), EC 2.3.1.86
   Decanoyl-ACP (n-C10:0ACP) + H+ + Malonyl-[acyl-carrier protein] => 3-Oxododecanoyl-[acyl-carrier protein] + Acyl carrier protein + CO2  (cytosol)
   Genes: WP_025040564.1 or WP_025040567.1 or WP_025041232.1

17. 3-oxoacyl-[acyl-carrier-protein] reductase (n-C12:0), EC 2.3.1.86
   3-Oxododecanoyl-[acyl-carrier protein] + H+ + NADPH <=> (R)-3-Hydroxydodecanoyl-[acyl-carrier protein] + NADP+  (cytosol)
   Genes: WP_025039483.1 or WP_025040565.1

18. 3-hydroxyacyl-[acyl-carrier-protein] dehydratase (n-C12:0), EC 4.2.1.59
   (R)-3-Hydroxydodecanoyl-[acyl-carrier protein] => H2O + Trans-Dodec-2-enoyl-[acyl-carrier protein]  (cytosol)
   Genes: WP_025040316.1

19. Enoyl-[acyl-carrier-protein] reductase (NADH) (n-C12:0), EC 2.3.1.-
   H+ + NADH + Trans-Dodec-2-enoyl-[acyl-carrier protein] => Dodecanoyl-ACP (n-C12:0ACP) + NAD+  (cytosol)
   Genes: WP_025041657.1

20. 3-oxoacyl-[acyl-carrier-protein] synthase (n-C14:0), EC 2.3.1.86
   Dodecanoyl-ACP (n-C12:0ACP) + H+ + Malonyl-[acyl-carrier protein] => 3-Oxotetradecanoyl-[acyl-carrier protein] + Acyl carrier protein + CO2  (cytosol)
   Genes: WP_025040564.1 or WP_025040567.1 or WP_025041232.1

21. 3-oxoacyl-[acyl-carrier-protein] reductase (n-C14:0), EC 2.3.1.86
   3-Oxotetradecanoyl-[acyl-carrier protein] + H+ + NADPH <=> (R)-3-Hydroxytetradecanoyl-[acyl-carrier protein] + NADP+  (cytosol)
   Genes: WP_025039483.1 or WP_025040565.1

22. 3-hydroxyacyl-[acyl-carrier-protein] dehydratase (n-C14:0), EC 4.2.1.59
   (R)-3-Hydroxytetradecanoyl-[acyl-carrier protein] => H2O + Trans-Tetradec-2-enoyl-[acyl-carrier protein]  (cytosol)
   Genes: WP_025040316.1

23. Enoyl-[acyl-carrier-protein] reductase (NADH) (n-C14:0), EC 2.3.1.-
   H+ + NADH + Trans-Tetradec-2-enoyl-[acyl-carrier protein] => Myristoyl-ACP (n-C14:0ACP) + NAD+  (cytosol)
   Genes: WP_025041657.1

24. 3-oxoacyl-[acyl-carrier-protein] synthase (n-C16:0), EC 2.3.1.86
   H+ + Malonyl-[acyl-carrier protein] + Myristoyl-ACP (n-C14:0ACP) => 3-Oxohexadecanoyl-[acyl-carrier protein] + Acyl carrier protein + CO2  (cytosol)
   Genes: WP_025040564.1 or WP_025040567.1 or WP_025041232.1

25. 3-oxoacyl-[acyl-carrier-protein] reductase (n-C16:0), EC 2.3.1.86
   3-Oxohexadecanoyl-[acyl-carrier protein] + H+ + NADPH <=> R-3-hydroxypalmitoyl-[acyl-carrier protein] + NADP+  (cytosol)
   Genes: WP_025039483.1 or WP_025040565.1

26. 3-hydroxyacyl-[acyl-carrier-protein] dehydratase (n-C16:0), EC 4.2.1.59
   R-3-hydroxypalmitoyl-[acyl-carrier protein] => H2O + Trans-Hexadec-2-enoyl-[acyl-carrier protein]  (cytosol)
   Genes: WP_025040316.1

27. Enoyl-[acyl-carrier-protein] reductase (NADH) (n-C16:0), EC 1.3.1.9
   H+ + NADH + Trans-Hexadec-2-enoyl-[acyl-carrier protein] => NAD+ + Palmitoyl-ACP (n-C16:0ACP)  (cytosol)
   Genes: WP_025041657.1

28. 3-oxoacyl-[acyl-carrier-protein] synthase (n-C18:0), EC 2.3.1.41
   H+ + Malonyl-[acyl-carrier protein] + Palmitoyl-ACP (n-C16:0ACP) => 3-Oxooctadecanoyl-[acyl-carrier protein] + Acyl carrier protein + CO2  (cytosol)
   Genes: WP_025040564.1 or WP_025040567.1 or WP_025041232.1

29. 3-oxoacyl-[acyl-carrier-protein] reductase (n-C18:0), EC 1.1.1.100
   3-Oxooctadecanoyl-[acyl-carrier protein] + H+ + NADPH <=> (R)-3-Hydroxyoctadecanoyl-[acyl-carrier protein] + NADP+  (cytosol)
   Genes: WP_025039483.1 or WP_025040565.1

30. 3-hydroxyacyl-[acyl-carrier-protein] dehydratase (n-C18:0), EC 4.2.1.61
   (R)-3-Hydroxyoctadecanoyl-[acyl-carrier protein] => H2O + Trans-octadec-2-enoyl-[acyl-carrier protein]  (cytosol)
   Genes: WP_025040316.1

31. Enoyl-[acyl-carrier-protein] reductase (NADH) (n-C18:0), EC 1.3.1.9
   H+ + NADH + Trans-octadec-2-enoyl-[acyl-carrier protein] => NAD+ + Octadecanoyl-ACP (n-C18:0ACP)  (cytosol)
   Genes: WP_025041657.1

32. Enoyl-[acyl-carrier-protein] reductase (NADPH) (n-C18:0), EC 1.3.1.10
   H+ + NADPH + Trans-octadec-2-enoyl-[acyl-carrier protein] => NADP+ + Octadecanoyl-ACP (n-C18:0ACP)  (cytosol)
   Genes: WP_025041657.1

33. Acyl-[acyl-carrier-protein] synthetase  (n-C16:1)
   Acyl carrier protein + ATP + Hexadecenoate (n-C16:1) => AMP + Cis-hexadec-9-enoyl-[acyl-carrier protein] (n-C16:1) + Diphosphate  (cytosol)

34. 3-oxoacyl-[acyl-carrier-protein] synthase (n-C18:1), EC 2.3.1.179
   H+ + Cis-hexadec-9-enoyl-[acyl-carrier protein] (n-C16:1) + Malonyl-[acyl-carrier protein] => 3-oxo-cis-vacc-11-enoyl-[acyl-carrier protein] + Acyl carrier protein + CO2  (cytosol)
   Genes: WP_025040564.1 or WP_025040567.1 or WP_025041232.1

35. 3-oxoacyl-[acyl-carrier-protein] reductase (n-C18:1), EC 1.1.1.100
   3-oxo-cis-vacc-11-enoyl-[acyl-carrier protein] + H+ + NADPH => (R)-3-hydroxy-cis-vacc-11-enoyl-[acyl-carrier protein] + NADP+  (cytosol)
   Genes: WP_025039483.1 or WP_025040565.1

36. 3-hydroxyacyl-[acyl-carrier-protein] dehydratase (n-C18:1), EC 4.2.1.61
   (R)-3-hydroxy-cis-vacc-11-enoyl-[acyl-carrier protein] => H2O + Trans-3-cis-11-vacceoyl-[acyl-carrier protein]  (cytosol)
   Genes: WP_025040316.1

37. Enoyl-[acyl-carrier-protein] reductase (NADH) (n-C18:1), EC 1.3.1.9
   H+ + NADH + Trans-3-cis-11-vacceoyl-[acyl-carrier protein] => NAD+ + Cis-octadec-11-enoyl-[acyl-carrier protein] (n-C18:1)  (cytosol)
   Genes: WP_025041657.1

38. Enoyl-[acyl-carrier-protein] reductase (NADPH) (n-C18:1), EC 1.3.1.10
   H+ + NADPH + Trans-3-cis-11-vacceoyl-[acyl-carrier protein] => NADP+ + Cis-octadec-11-enoyl-[acyl-carrier protein] (n-C18:1)  (cytosol)
   Genes: WP_025041657.1

39. Acyl-[acyl-carrier-protein] synthetase  (n-C18:1)
   Acyl carrier protein + ATP + Octadecenoate (n-C18:1) => AMP + Cis-octadec-11-enoyl-[acyl-carrier protein] (n-C18:1) + Diphosphate  (cytosol)

40. Acyl-[acyl-carrier-protein] synthetase  (n-C18:0), EC 6.2.1.20
   Acyl carrier protein + ATP + Octadecanoate (n-C18:0) => AMP + Octadecanoyl-ACP (n-C18:0ACP) + Diphosphate  (cytosol)

41. Enoyl-[acyl-carrier-protein] reductase (NADPH) (n-C16:0), EC 1.3.1.10
   H+ + NADPH + Trans-Hexadec-2-enoyl-[acyl-carrier protein] => NADP+ + Palmitoyl-ACP (n-C16:0ACP)  (cytosol)
   Genes: WP_025041657.1

42. Enoyl-[acyl-carrier-protein] reductase (NADPH) (n-C14:0), EC 2.3.1.86
   H+ + NADPH + Trans-Tetradec-2-enoyl-[acyl-carrier protein] => Myristoyl-ACP (n-C14:0ACP) + NADP+  (cytosol)
   Genes: WP_025041657.1

43. Enoyl-[acyl-carrier-protein] reductase (NADPH) (n-C12:0), EC 2.3.1.86
   H+ + NADPH + Trans-Dodec-2-enoyl-[acyl-carrier protein] => Dodecanoyl-ACP (n-C12:0ACP) + NADP+  (cytosol)
   Genes: WP_025041657.1

44. Enoyl-[acyl-carrier-protein] reductase (NADPH) (n-C10:0), EC 2.3.1.86
   H+ + NADPH + Trans-Dec-2-enoyl-[acyl-carrier protein] => Decanoyl-ACP (n-C10:0ACP) + NADP+  (cytosol)
   Genes: WP_025041657.1

45. Trans-2-decenoyl-ACP isomerase
   Trans-Dec-2-enoyl-[acyl-carrier protein] <=> Cis-dec-3-enoyl-[acyl-carrier protein] (n-C10:1)  (cytosol)
   Genes: WP_025040316.1

46. 3-oxoacyl-[acyl-carrier-protein] synthase (n-C12:1), EC 2.3.1.41
   Cis-dec-3-enoyl-[acyl-carrier protein] (n-C10:1) + H+ + Malonyl-[acyl-carrier protein] => 3-oxo-cis-dodec-5-enoyl-[acyl-carrier protein] + Acyl carrier protein + CO2  (cytosol)
   Genes: WP_025040564.1 or WP_025040567.1 or WP_025041232.1

47. 3-oxoacyl-[acyl-carrier-protein] reductase (n-C12:1), EC 1.1.1.100
   3-oxo-cis-dodec-5-enoyl-[acyl-carrier protein] + H+ + NADPH => (R)-3-hydroxy-cis-dodec-5-enoyl-[acyl-carrier protein] + NADP+  (cytosol)
   Genes: WP_025039483.1 or WP_025040565.1

48. 3-hydroxyacyl-[acyl-carrier-protein] dehydratase (n-C12:1), EC 4.2.1.61
   (R)-3-hydroxy-cis-dodec-5-enoyl-[acyl-carrier protein] => H2O + Trans-3-cis-5-dodecenoyl-[acyl-carrier protein]  (cytosol)
   Genes: WP_025040316.1

49. Enoyl-[acyl-carrier-protein] reductase (NADH) (n-C12:1), EC 1.3.1.9
   H+ + NADH + Trans-3-cis-5-dodecenoyl-[acyl-carrier protein] => Cis-dodec-5-enoyl-[acyl-carrier protein] (n-C12:1) + NAD+  (cytosol)
   Genes: WP_025041657.1

50. 3-oxoacyl-[acyl-carrier-protein] synthase (n-C14:1), EC 2.3.1.41
   Cis-dodec-5-enoyl-[acyl-carrier protein] (n-C12:1) + H+ + Malonyl-[acyl-carrier protein] => 3-oxo-cis-myristol-7-eoyl-[acyl-carrier protein] + Acyl carrier protein + CO2  (cytosol)
   Genes: WP_025040564.1 or WP_025040567.1 or WP_025041232.1

51. 3-oxoacyl-[acyl-carrier-protein] reductase (n-C14:1), EC 1.1.1.100
   3-oxo-cis-myristol-7-eoyl-[acyl-carrier protein] + H+ + NADPH => (R)-3-hydroxy-cis-myristol-7-eoyl-[acyl-carrier protein] + NADP+  (cytosol)
   Genes: WP_025039483.1 or WP_025040565.1

52. 3-hydroxyacyl-[acyl-carrier-protein] dehydratase (n-C14:1), EC 4.2.1.61
   (R)-3-hydroxy-cis-myristol-7-eoyl-[acyl-carrier protein] => H2O + Trans-3-cis-7-myristoleoyl-[acyl-carrier protein]  (cytosol)
   Genes: WP_025040316.1

53. Enoyl-[acyl-carrier-protein] reductase (NADH) (n-C14:1), EC 1.3.1.9
   H+ + NADH + Trans-3-cis-7-myristoleoyl-[acyl-carrier protein] => NAD+ + Cis-tetradec-7-enoyl-[acyl-carrier protein] (n-C14:1)  (cytosol)
   Genes: WP_025041657.1

54. 3-oxoacyl-[acyl-carrier-protein] synthase (n-C16:1), EC 2.3.1.41
   H+ + Malonyl-[acyl-carrier protein] + Cis-tetradec-7-enoyl-[acyl-carrier protein] (n-C14:1) => 3-oxo-cis-palm-9-eoyl-[acyl-carrier protein] + Acyl carrier protein + CO2  (cytosol)
   Genes: WP_025040564.1 or WP_025040567.1 or WP_025041232.1

55. 3-oxoacyl-[acyl-carrier-protein] reductase (n-C16:1), EC 1.1.1.100
   3-oxo-cis-palm-9-eoyl-[acyl-carrier protein] + H+ + NADPH => (R)-3-hydroxy-cis-palm-9-eoyl-[acyl-carrier protein] + NADP+  (cytosol)
   Genes: WP_025039483.1 or WP_025040565.1

56. 3-hydroxyacyl-[acyl-carrier-protein] dehydratase (n-C16:1), EC 4.2.1.61
   (R)-3-hydroxy-cis-palm-9-eoyl-[acyl-carrier protein] => H2O + Trans-3-cis-9-palmitoleoyl-[acyl-carrier protein]  (cytosol)
   Genes: WP_025040316.1

57. Enoyl-[acyl-carrier-protein] reductase (NADH) (n-C16:1), EC 1.3.1.9
   H+ + NADH + Trans-3-cis-9-palmitoleoyl-[acyl-carrier protein] => Cis-hexadec-9-enoyl-[acyl-carrier protein] (n-C16:1) + NAD+  (cytosol)
   Genes: WP_025041657.1

58. Enoyl-[acyl-carrier-protein] reductase (NADPH) (n-C16:1), EC 1.3.1.10
   H+ + NADPH + Trans-3-cis-9-palmitoleoyl-[acyl-carrier protein] => Cis-hexadec-9-enoyl-[acyl-carrier protein] (n-C16:1) + NADP+  (cytosol)
   Genes: WP_025041657.1

59. Enoyl-[acyl-carrier-protein] reductase (NADPH) (n-C14:1), EC 1.3.1.10
   H+ + NADPH + Trans-3-cis-7-myristoleoyl-[acyl-carrier protein] => NADP+ + Cis-tetradec-7-enoyl-[acyl-carrier protein] (n-C14:1)  (cytosol)
   Genes: WP_025041657.1

60. Enoyl-[acyl-carrier-protein] reductase (NADPH) (n-C12:1), EC 1.3.1.10
   H+ + NADPH + Trans-3-cis-5-dodecenoyl-[acyl-carrier protein] => Cis-dodec-5-enoyl-[acyl-carrier protein] (n-C12:1) + NADP+  (cytosol)
   Genes: WP_025041657.1

61. Enoyl-[acyl-carrier-protein] reductase (NADPH) (n-C8:0), EC 2.3.1.86
   H+ + NADPH + Trans-Oct-2-enoyl-[acyl-carrier protein] => NADP+ + Octanoyl-ACP (n-C8:0ACP)  (cytosol)
   Genes: WP_025041657.1

62. Enoyl-[acyl-carrier-protein] reductase (NADPH) (n-C6:0), EC 2.3.1.86
   H+ + NADPH + Trans-Hex-2-enoyl-[acyl-carrier protein] => Hexanoyl-ACP (n-C6:0ACP) + NADP+  (cytosol)
   Genes: WP_025041657.1

63. Enoyl-[acyl-carrier-protein] reductase (NADPH) (n-C4:0), EC 2.3.1.86
   But-2-enoyl-[acyl-carrier protein] + H+ + NADPH => Butyryl-ACP (n-C4:0ACP) + NADP+  (cytosol)
   Genes: WP_025041657.1

64. D-alanine-D-alanine ligase (reversible), EC 6.3.2.4
   2 D-Alanine + ATP <=> ADP + D-Alanyl-D-alanine + H+ + Phosphate  (cytosol)
   Genes: WP_036575591.1

65. UDP-N-acetylmuramoyl-L-alanyl-D-glutamyl-meso-2,6-diaminopimeloyl-D-alanyl-D-alanine synthetase, EC 6.3.2.10
   D-Alanyl-D-alanine + ATP + UDP-N-acetylmuramoyl-L-alanyl-D-gamma-glutamyl-meso-2,6-diaminopimelate => ADP + H+ + Phosphate + UDP-N-acetylmuramoyl-L-alanyl-D-glutamyl-meso-2,6-diaminopimeloyl-D-alanyl-D-alanine  (cytosol)
   Genes: WP_082204698.1

66. Phospho-N-acetylmuramoyl-pentapeptide-transferase (meso-2,6-diaminopimelate), EC 2.7.8.13
   Undecaprenyl phosphate + UDP-N-acetylmuramoyl-L-alanyl-D-glutamyl-meso-2,6-diaminopimeloyl-D-alanyl-D-alanine => Undecaprenyl-diphospho-N-acetylmuramoyl-L-alanyl-D-glutamyl-meso-2,6-diaminopimeloyl-D-alanyl-D-alanine + UMP  (cytosol)
   Genes: WP_025040820.1

67. UDP-N-acetylglucosamine-N-acetylmuramyl-(pentapeptide)pyrophosphoryl-undecaprenol N-acetylglucosamine transferase, EC 2.4.1.227
   UDP-N-acetyl-D-glucosamine + Undecaprenyl-diphospho-N-acetylmuramoyl-L-alanyl-D-glutamyl-meso-2,6-diaminopimeloyl-D-alanyl-D-alanine => H+ + Undecaprenyl-diphospho-N-acetylmuramoyl-(N-acetylglucosamine)-L-ala-D-glu-meso-2,6-diaminopimeloyl-D-ala-D-ala + UDP  (cytosol)
   Genes: WP_051536654.1

68. Fatty-acid-CoA thioesterase (octanoate)
   H2O + Octanoyl-CoA (n-C8:0CoA) => CoA + H+ + Octanoate (n-C8:0)  (cytosol)

69. Fatty-acid-CoA ligase (dodecanoate transport via vectoral Co-A coupling)
   ATP [cytosol] + CoA [cytosol] + Dodecanoate (n-C12:0) [periplasm] + H+ [periplasm] => AMP [cytosol] + Dodecanoyl-CoA (n-C12:0CoA) [cytosol] + H+ [cytosol] + Diphosphate [cytosol]
   Genes: WP_025042035.1

70. Fatty-acid-CoA ligase (tetradecanoate transport via vectoral Co-A coupling)
   ATP [cytosol] + CoA [cytosol] + H+ [periplasm] + Tetradecanoate (n-C14:0) [periplasm] => AMP [cytosol] + H+ [cytosol] + Diphosphate [cytosol] + Tetradecanoyl-CoA (n-C14:0CoA) [cytosol]
   Genes: WP_025042035.1

71. Fatty-acid-CoA thioesterase (tetradecanoate), EC 3.1.2.2
   H2O + Tetradecanoyl-CoA (n-C14:0CoA) => CoA + H+ + Tetradecanoate (n-C14:0)  (cytosol)
   Genes: WP_025041461.1

72. Fatty-acid-CoA ligase (tetradecenoate transport via vectoral Co-A coupling)
   ATP [cytosol] + CoA [cytosol] + H+ [periplasm] + Tetradecenoate (n-C14:1) [periplasm] => AMP [cytosol] + H+ [cytosol] + Diphosphate [cytosol] + Tetradecenoyl-CoA (n-C14:1CoA) [cytosol]
   Genes: WP_025042035.1

73. Fatty-acid-CoA ligase (hexadecanoate transport via vectoral Co-A coupling)
   ATP [cytosol] + CoA [cytosol] + H+ [periplasm] + Hexadecanoate (n-C16:0) [periplasm] => AMP [cytosol] + H+ [cytosol] + Palmitoyl-CoA (n-C16:0CoA) [cytosol] + Diphosphate [cytosol]
   Genes: WP_025042035.1

74. Fatty-acid-CoA thioesterase (hexadecanoate), EC 3.1.2.22
   H2O + Palmitoyl-CoA (n-C16:0CoA) => CoA + H+ + Hexadecanoate (n-C16:0)  (cytosol)
   Genes: WP_025041461.1

75. Fatty-acid-CoA ligase (hexadecenoate transport via vectoral Co-A coupling)
   ATP [cytosol] + CoA [cytosol] + H+ [periplasm] + Hexadecenoate (n-C16:1) [periplasm] => AMP [cytosol] + H+ [cytosol] + Hexadecenoyl-CoA (n-C16:1CoA) [cytosol] + Diphosphate [cytosol]
   Genes: WP_025042035.1

76. Fatty-acid-CoA thioesterase (hexadecenoate)
   H2O + Hexadecenoyl-CoA (n-C16:1CoA) => CoA + H+ + Hexadecenoate (n-C16:1)  (cytosol)
   Genes: WP_025041461.1

77. Fatty-acid-CoA ligase (octadecanoate transport via vectoral Co-A coupling)
   ATP [cytosol] + CoA [cytosol] + H+ [periplasm] + Octadecanoate (n-C18:0) [periplasm] => AMP [cytosol] + H+ [cytosol] + Diphosphate [cytosol] + Stearoyl-CoA (n-C18:0CoA) [cytosol]
   Genes: WP_025042035.1

78. Fatty-acid-CoA thioesterase (octadecanoate), EC 3.1.2.2
   H2O + Stearoyl-CoA (n-C18:0CoA) => CoA + H+ + Octadecanoate (n-C18:0)  (cytosol)

79. Fatty-acid-CoA ligase (octadecenoate transport via vectoral Co-A coupling)
   ATP [cytosol] + CoA [cytosol] + H+ [periplasm] + Octadecenoate (n-C18:1) [periplasm] => AMP [cytosol] + H+ [cytosol] + Octadecenoyl-CoA (n-C18:1CoA) [cytosol] + Diphosphate [cytosol]
   Genes: WP_025042035.1

80. Fatty-acid-CoA ligase (hexanoate transport via vectoral Co-A coupling)
   ATP [cytosol] + CoA [cytosol] + H+ [periplasm] + Hexanoate (n-C6:0) [periplasm] => AMP [cytosol] + H+ [cytosol] + Hexanoyl-CoA (n-C6:0CoA) [cytosol] + Diphosphate [cytosol]
   Genes: WP_025042035.1

81. Glucosamine-1-phosphate N-acetyltransferase, EC 2.3.1.157
   Acetyl-CoA + D-Glucosamine 1-phosphate => N-Acetyl-D-glucosamine 1-phosphate + CoA + H+  (cytosol)
   Genes: WP_025040879.1 or WP_082204684.1

82. UDP-N-acetylglucosamine diphosphorylase, EC 2.7.7.23
   N-Acetyl-D-glucosamine 1-phosphate + H+ + UTP => Diphosphate + UDP-N-acetyl-D-glucosamine  (cytosol)
   Genes: WP_025040879.1 or WP_082204684.1

83. UDP-N-acetylglucosamine 1-carboxyvinyltransferase, EC 2.5.1.7
   Phosphoenolpyruvate + UDP-N-acetyl-D-glucosamine => Phosphate + UDP-N-acetyl-3-O-(1-carboxyvinyl)-D-glucosamine  (cytosol)
   Genes: WP_025040729.1

84. UDP-N-acetylenolpyruvoylglucosamine reductase, EC 1.3.1.98
   H+ + NADPH + UDP-N-acetyl-3-O-(1-carboxyvinyl)-D-glucosamine => NADP+ + UDP-N-acetylmuramate  (cytosol)
   Genes: WP_025040815.1

85. UDP-N-acetylmuramoyl-L-alanine synthetase, EC 6.3.2.8
   L-Alanine + ATP + UDP-N-acetylmuramate => ADP + H+ + Phosphate + UDP-N-acetylmuramoyl-L-alanine  (cytosol)
   Genes: WP_025040816.1

86. UDP-N-acetylmuramoyl-L-alanyl-D-glutamate synthetase, EC 6.3.2.9
   ATP + D-Glutamate + UDP-N-acetylmuramoyl-L-alanine => ADP + H+ + Phosphate + UDP-N-acetylmuramoyl-L-alanyl-D-glutamate  (cytosol)
   Genes: WP_025040819.1

87. UDP-N-acetylmuramoyl-L-alanyl-D-glutamyl-meso-2,6-diaminopimelate synthetase, EC 6.3.2.13
   Meso-2,6-Diaminoheptanedioate + ATP + UDP-N-acetylmuramoyl-L-alanyl-D-glutamate => ADP + H+ + Phosphate + UDP-N-acetylmuramoyl-L-alanyl-D-gamma-glutamyl-meso-2,6-diaminopimelate  (cytosol)
   Genes: WP_025040822.1

88. Alpha-D-glucose cytidylyltransferase, EC 2.7.7.33
   CTP + D-Glucose 1-phosphate + H+ <=> Diphosphate + CDP-glucose  (cytosol)

89. CDP glucose 4 6 dehydratase, EC 4.2.1.45
   CDP-glucose => H2O + CDP-4-dehydro-6-deoxy-D-glucose  (cytosol)

90. CDP 4 dehydro 6 deoxyglucose reductase
   H+ + NADH + CDP-4-dehydro-6-deoxy-D-glucose => H2O + NAD+ + CDP-4-dehydro-3-6-dideoxy-D-glucose  (cytosol)

91. CDP abequose synthase
   H+ + NADH + CDP-4-dehydro-3-6-dideoxy-D-glucose => NAD+ + CDP-abequose  (cytosol)

92. Abequosyl transferase
   CDP-abequose + Undecaprenyl diphosphate galactose-rhamnose-mannose => CDP + H+ + Undecaprenyl diphosphate galactose-rhamnose-mannose-abequose  (cytosol)

93. O-antigen Acetyl-Transferase
   Acetyl-CoA + Undecaprenyl diphosphate galactose-rhamnose-mannose-abequose => CoA + Undecaprenyl diphosphate galactose-rhamnose-mannose-abequose-acetyl  (cytosol)

94. Glucose-1-phosphate thymidylyltransferase, EC 2.7.7.24
   DTTP + D-Glucose 1-phosphate + H+ => DTDPglucose + Diphosphate  (cytosol)
   Genes: WP_025040929.1 or WP_025041710.1

95. DTDPglucose 4,6-dehydratase, EC 4.2.1.46
   DTDPglucose => DTDP-4-dehydro-6-deoxy-D-glucose + H2O  (cytosol)
   Genes: WP_025040551.1 or WP_025040931.1 or WP_025041711.1

96. DTDP-4-dehydrorhamnose 3,5-epimerase, EC 5.1.3.13
   DTDP-4-dehydro-6-deoxy-D-glucose => DTDP-4-dehydro-6-deoxy-L-mannose  (cytosol)
   Genes: WP_025040928.1

97. DTDP-4-dehydrorhamnose reductase, EC 1.1.1.133
   DTDP-4-dehydro-6-deoxy-L-mannose + H+ + NADPH => DTDP-L-rhamnose + NADP+  (cytosol)
   Genes: WP_025040930.1

98. Rhamnosyl transferase
   DTDP-L-rhamnose + Undecaprenyl diphosphate galactose => DTDP + H+ + Undecaprenyl diphosphate galactose-rhamnose  (cytosol)

99. Mannosyl transferase
   GDP-D-mannose + Undecaprenyl diphosphate galactose-rhamnose => GDP + H+ + Undecaprenyl diphosphate galactose-rhamnose-mannose  (cytosol)

100. UTP-glucose-1-phosphate uridylyltransferase (irreversible), EC 2.7.7.9
   D-Glucose 1-phosphate + H+ + UTP => Diphosphate + UDPglucose  (cytosol)
   Genes: WP_025040335.1 or WP_082204598.1

101. Glutamine-fructose-6-phosphate transaminase, EC 2.6.1.16
   D-Fructose 6-phosphate + L-Glutamine => D-Glucosamine 6-phosphate + L-Glutamate  (cytosol)
   Genes: WP_025040878.1

102. Phosphoglucosamine mutase, EC 5.4.2.10
   D-Glucosamine 1-phosphate <=> D-Glucosamine 6-phosphate  (cytosol)
   Genes: WP_025040486.1 or WP_036575213.1

103. Glutamate racemase, EC 5.1.1.3
   D-Glutamate <=> L-Glutamate  (cytosol)
   Genes: WP_082204659.1

104. Mannose-1-phosphate guanylyltransferase (GDP), EC 2.7.7.22
   GDP + H+ + D-Mannose 1-phosphate => GDP-D-mannose + Phosphate  (cytosol)
   Genes: WP_025040934.1 or WP_025041417.1

105. Myo-inositol 1-phosphatase, EC 3.1.3.25
   H2O + 1D-myo-Inositol 1-phosphate => Myo-Inositol + Phosphate  (cytosol)
   Genes: WP_025040310.1 or WP_025041253.1

106. Undecaprenyl-diphosphatase
   H2O + Undecaprenyl diphosphate => H+ + Phosphate + Undecaprenyl phosphate  (cytosol)
   Genes: WP_025041918.1

107. Undecaprenol-phosphate galactosephosphotransferase
   2 H+ + Undecaprenyl phosphate + UDPgalactose => UMP + Undecaprenyl diphosphate galactose  (cytosol)

Genes: WP_025040316.1, WP_025039483.1, WP_025040565.1, WP_025040564.1, WP_025040567.1, WP_025041232.1, WP_036575591.1, WP_025041657.1, WP_025041461.1, WP_025042035.1, WP_025040879.1, WP_082204684.1, WP_025040929.1, WP_025041710.1, WP_025040335.1, WP_082204598.1, WP_025040878.1, WP_082204659.1, WP_025040934.1, WP_025041417.1, WP_025040310.1, WP_025041253.1, WP_025040820.1, WP_025040486.1, WP_036575213.1, WP_025040928.1, WP_025040930.1, WP_025040551.1, WP_025040931.1, WP_025041711.1, WP_025040822.1, WP_025040729.1, WP_051536654.1, WP_025040819.1, WP_025040816.1, WP_025040815.1, WP_025041918.1, WP_082204698.1